L-methionine biosynthesis via de novo pathway in Acinetobacter gerneri DSM 14967 = CIP 107464 = MTCC 9824

Class: Amino-acid biosynthesis. Proteins placed by automatic annotation (unreviewed entries).

Sub-pathway: L-homoserine from L-aspartate
Step 1 of 3: aspartate kinase (EC 2.7.2.4). Genes: F960_01644 (N8ZS28)
  L-aspartate + ATP = 4-phospho-L-aspartate + ADP [RHEA:23776]
Step 2 of 3: aspartate-semialdehyde dehydrogenase (EC 1.2.1.11). Genes: asd (F960_00587, N8ZNF7)
  L-aspartate 4-semialdehyde + phosphate + NADP(+) = 4-phospho-L-aspartate + NADPH + H(+) [RHEA:24284]
Step 3 of 3: homoserine dehydrogenase (EC 1.1.1.3). Genes: F960_03802 (N8ZKW6)
  L-homoserine + NAD(+) = L-aspartate 4-semialdehyde + NADH + H(+) [RHEA:15757]

Sub-pathway: O-succinyl-L-homoserine from L-homoserine
Step 1 of 1: homoserine O-succinyltransferase (EC 2.3.1.46). Genes: metXS (F960_00500, N8YEG0)
  L-homoserine + succinyl-CoA = O-succinyl-L-homoserine + CoA [RHEA:22008]

Sub-pathway: L-homocysteine from O-succinyl-L-homoserine
Step 1 of 1. Genes: metZ (F960_01440, N8ZRJ2)
  O-succinyl-L-homoserine + hydrogen sulfide = L-homocysteine + succinate [RHEA:27826]

Sub-pathway: L-methionine from L-homocysteine (MetH route)
Step 1 of 1: methionine synthase (EC 2.1.1.13). Genes: F960_00792 (N8YET3)
  (6S)-5-methyl-5,6,7,8-tetrahydrofolate + L-homocysteine = (6S)-5,6,7,8-tetrahydrofolate + L-methionine [RHEA:11172]

Not placed at a step:
Other members. Genes: F960_01526 (N8ZR33)
